Carbapenem biosynthesis - Clostridium taeniosporum
KEGG pathway ctae00332
Organism: Clostridium taeniosporum (Prokaryotes > Bacteria > Clostridia > Clostridium)
The steps and any description are KEGG's general ones. This genome's genes are matched to them by orthology.
Class: Metabolism > Biosynthesis of other secondary metabolites

Carbapenems are broad-spectrum beta-lactam antibiotics, which are often considered as the antibiotics of last resort. A naturally occurring carbapenem, thienamycin, was first discovered in Streptomyces cattleya. This diagram shows how a simple carbapenem, carbapenem-3-carboxylate, is synthesized from malonyl-CoA and pyrroline-5-carboxylate. For structurally complex carbapenems, such as thienamycin, olivanic acid, epi-thienamycin and carbapenems of the OA-6129 group, uncertainty remains about the mechanism and timing for the inversion of the C-5 carbapenam bridgehead, the desaturation of the C-2/C-3 bond and the attachment of the C-2 and C-6 side chains.

Reactions
  L-Glutamate => L-Glutamyl 5-phosphate. ATP + L-Glutamate <=> ADP + L-Glutamyl 5-phosphate (R00239, EC 2.7.2.11). Catalysed by glutamate 5-kinase: proB (BGI42_00225).
  L-Glutamyl 5-phosphate => L-Glutamate 5-semialdehyde. L-Glutamate 5-semialdehyde + Orthophosphate + NADP+ <=> L-Glutamyl 5-phosphate + NADPH + H+ (R03313, EC 1.2.1.41). Catalysed by glutamate-5-semialdehyde dehydrogenase: BGI42_00230.
